Biosynthesis of various siderophores - Acinetobacter baylyi
KEGG pathway aci00975
Organism: Acinetobacter baylyi (Prokaryotes > Bacteria > other Gammaproteobacteria > Acinetobacter)
Derived from the reference map by orthology, which does not show that the pathway is active here.
Class: Metabolism > Biosynthesis of other secondary metabolites

Reactions:
2-[(2-Aminoethylcarbamoyl)methyl]-2-hydroxybutanedioate => 2-[(L-Alanin-3-ylcarbamoyl)methyl]-3-(2-aminoethylcarbamoyl)-2-hydroxypropanoate. ATP + 2-[(2-Aminoethylcarbamoyl)methyl]-2-hydroxybutanedioate + L-2,3-Diaminopropanoate <=> AMP + Diphosphate + 2-[(L-Alanin-3-ylcarbamoyl)methyl]-3-(2-aminoethylcarbamoyl)-2-hydroxypropanoate (R12311, EC 6.3.2.55). Catalysed by 2-[(L-alanin-3-ylcarbamoyl)methyl]-3-(2-aminoethylcarbamoyl)-2-hydroxypropanoate/diaminobutyryl-citryl-ethanolamine synthase: ACIAD2121.
Links L-Aspartate 4-semialdehyde and L-2,4-Diaminobutanoate. L-Glutamate + L-Aspartate 4-semialdehyde <=> 2-Oxoglutarate + L-2,4-Diaminobutanoate (R06977, EC 2.6.1.76). Catalysed by diaminobutyrate-2-oxoglutarate transaminase: dat (ACIAD1210).
Links L-2,4-Diaminobutanoate and 1,3-Diaminopropane. L-2,4-Diaminobutanoate <=> 1,3-Diaminopropane + CO2 (R07650, EC 4.1.1.86). Catalysed by L-2,4-diaminobutyrate decarboxylase: ddc (ACIAD1211).
